Phosphatidylcholine biosynthesis in Ophiostoma piceae UAMH 11346

Class: Phospholipid metabolism. Proteins placed by automatic annotation (unreviewed entries).

Member: phosphatidylethanolamine N-methyltransferase (EC 2.1.1.17). Genes: F503_02938 (S3BXZ2)
  a 1,2-diacyl-sn-glycero-3-phosphoethanolamine + S-adenosyl-L-methionine = a 1,2-diacyl-sn-glycero-3-phospho-N-methylethanolamine + S-adenosyl-L-homocysteine + H(+) [RHEA:11164]
Member: phosphatidyl-N-methylethanolamine N-methyltransferase (EC 2.1.1.71). Genes: F503_05581 (S3CEG8)
  a 1,2-diacyl-sn-glycero-3-phospho-N,N-dimethylethanolamine + S-adenosyl-L-methionine = a 1,2-diacyl-sn-glycero-3-phosphocholine + S-adenosyl-L-homocysteine + H(+) [RHEA:32739]
  a 1,2-diacyl-sn-glycero-3-phospho-N-methylethanolamine + S-adenosyl-L-methionine = a 1,2-diacyl-sn-glycero-3-phospho-N,N-dimethylethanolamine + S-adenosyl-L-homocysteine + H(+) [RHEA:32735]
